Disease: fibrochondrogenesis 1
Species: Mus musculus
Database: Rat Genome Database disease ontology annotations
Description: A fibrochondrogenesis that is characterized by a flat midface with a small nose and anteverted nares, significant shortening of all limb segments but relatively normal hands and feet, and a small bell-shaped thorax with a protuberant abdomen and that has material basis in compound heterozygous mutation in the COL11A1 gene on chromosome 1p21.
Identifier: DOID:0080672
Synonyms: FBCG1
Parent terms: is a autosomal recessive disease; is a fibrochondrogenesis
Evidence codes: ISO sequence orthology

Genes annotated directly (1):
- Col11a1 (collagen, type XI, alpha 1): ISO from OMIM; ISO from ClinVar PMID:17576681
